Organism: Gardnerella vaginalis. Proteins placed by automatic annotation (unreviewed entries).

Sub-pathway: 5-phospho-alpha-D-ribose 1-diphosphate from D-ribose 5-phosphate (route I)
Step 1 of 1: ribose-phosphate diphosphokinase (EC 2.7.6.1). Genes: prs (AXE76_02445, A0A3E1IQ27)
  D-ribose 5-phosphate + ATP = 5-phospho-alpha-D-ribose 1-diphosphate + AMP + H(+) [RHEA:15609]

Pathway: 5-phospho-alpha-D-ribose 1-diphosphate biosynthesis (metabolic intermediate biosynthesis) in Gardnerella vaginalis.
